A KEGG organism pathway
Organism: Halobaculum rubrum (Prokaryotes > Archaea > Methanobacteriota > Halobaculum)
Projected from a reference pathway through KEGG orthologs, so not all of it need apply to this organism.

Reaction sequence 1:
(1) Propanoyl-CoA => (S)-Methylmalonyl-CoA. ATP + Propanoyl-CoA + HCO3- <=> ADP + Orthophosphate + (S)-Methylmalonyl-CoA (R01859, EC 6.4.1.3). Catalysed by acetyl-CoA/propionyl-CoA/long-chain acyl-CoA carboxylase, biotin carboxylase, biotin carboxyl carrier protein: K6T25_00100; acetyl-CoA/propionyl-CoA carboxylase carboxyl transferase subunit: K6T25_00090; acetyl-CoA/propionyl-CoA carboxylase, PccX subunit: K6T25_00095.
(2) (S)-Methylmalonyl-CoA <=> (R)-Methylmalonyl-CoA. (R)-Methylmalonyl-CoA <=> (S)-Methylmalonyl-CoA (R02765, EC 5.1.99.1). Catalysed by methylmalonyl-CoA/ethylmalonyl-CoA epimerase: mce (K6T25_10960).
(3) (R)-Methylmalonyl-CoA <=> Succinyl-CoA (R00833, EC 5.4.99.2). Catalysed by methylmalonyl-CoA mutase, N-terminal domain: K6T25_05585, K6T25_10965; methylmalonyl-CoA mutase, C-terminal domain: K6T25_03370.

Further reactions:
  3-Oxopropanoate => Acetyl-CoA. 3-Oxopropanoate + CoA + NAD+ <=> Acetyl-CoA + CO2 + NADH + H+ (R00705, EC 1.2.1.18, 1.2.1.27). Catalysed by malonate-semialdehyde dehydrogenase (acetylating) / methylmalonate-semialdehyde dehydrogenase: K6T25_13960.
  3-Oxopropanoate => Acetyl-CoA. 3-Oxopropanoate + CoA + NADP+ <=> Acetyl-CoA + CO2 + NADPH + H+ (R00706, EC 1.2.1.18). Catalysed by malonate-semialdehyde dehydrogenase (acetylating) / methylmalonate-semialdehyde dehydrogenase: K6T25_13960.
  Oxaloacetate + Propanoyl-CoA <=> 2-Methylcitrate. 2-Methylcitrate + CoA <=> Propanoyl-CoA + Oxaloacetate + H2O (R00931, EC 2.3.3.5). Catalysed by 2-methylcitrate synthase: K6T25_04590.
  Propanoyl-CoA <=> Propionyladenylate. Propionyladenylate + CoA <=> AMP + Propanoyl-CoA (R00926, EC 6.2.1.1). Catalysed by acetyl-CoA synthetase: acs (K6T25_05580), K6T25_09985, K6T25_13880.
  Propionyladenylate <=> Propanoate. ATP + Propanoate <=> Diphosphate + Propionyladenylate (R01354, EC 6.2.1.1). Catalysed by acetyl-CoA synthetase: acs, K6T25_09985, K6T25_13880.
  Propanoate <=> Propanoyl-CoA. ATP + Propanoate + CoA <=> ADP + Orthophosphate + Propanoyl-CoA (R00920, EC 6.2.1.13). Catalysed by acetate---CoA ligase (ADP-forming): K6T25_12760.
  Propanoyl-CoA => 2-Oxobutanoate. 2 Oxidized ferredoxin + 2-Oxobutanoate + CoA <=> 2 Reduced ferredoxin + Propanoyl-CoA + CO2 + 2 H+ (R01199, EC 1.2.7.1). Catalysed by pyruvate ferredoxin oxidoreductase alpha subunit: K6T25_12400; pyruvate ferredoxin oxidoreductase beta subunit: K6T25_12395.
  Enzyme N6-(dihydrolipoyl)lysine => Enzyme N6-(lipoyl)lysine. Enzyme N6-(dihydrolipoyl)lysine + NAD+ <=> Enzyme N6-(lipoyl)lysine + NADH + H+ (R07618, EC 1.8.1.4). Catalysed by dihydrolipoyl dehydrogenase: lpdA (K6T25_07870).
  beta-Alanine <=> 3-Oxopropanoate. beta-Alanine + 2-Oxoglutarate <=> 3-Oxopropanoate + L-Glutamate (R00908, EC 2.6.1.19). Catalysed by 4-aminobutyrate aminotransferase: K6T25_09720.
  Acetyl-CoA => Malonyl-CoA. ATP + Acetyl-CoA + HCO3- <=> ADP + Orthophosphate + Malonyl-CoA (R00742, EC 6.4.1.2). Catalysed by acetyl-CoA/propionyl-CoA/long-chain acyl-CoA carboxylase, biotin carboxylase, biotin carboxyl carrier protein: K6T25_00100; acetyl-CoA/propionyl-CoA carboxylase carboxyl transferase subunit: K6T25_00090; acetyl-CoA/propionyl-CoA carboxylase, PccX subunit: K6T25_00095.
  (S)-Methylmalonate semialdehyde => Propanoyl-CoA. (S)-Methylmalonate semialdehyde + CoA + NAD+ <=> Propanoyl-CoA + CO2 + NADH + H+ (R00935, EC 1.2.1.27). Catalysed by malonate-semialdehyde dehydrogenase (acetylating) / methylmalonate-semialdehyde dehydrogenase: K6T25_13960.
  Succinate <=> Succinyl-CoA. ATP + Succinate + CoA <=> ADP + Orthophosphate + Succinyl-CoA (R00405, EC 6.2.1.5). Catalysed by succinyl-CoA synthetase alpha subunit: sucD (K6T25_09670); succinyl-CoA synthetase beta subunit: sucC (K6T25_09675).
  Glycerone phosphate => Methylglyoxal. Glycerone phosphate <=> Methylglyoxal + Orthophosphate (R01016, EC 4.2.3.3). Catalysed by methylglyoxal synthase: K6T25_02095.

Compounds on the reference map, across all species:
Acetyl-CoA; Succinate; Thiamin diphosphate; Malonyl-CoA; Succinyl-CoA; beta-Alanine; Propanoyl-CoA; 2-Oxobutanoate; Glycerone phosphate; Propanoate; (S)-Lactate; 3-Oxopropanoate; (S)-Lactaldehyde; Propanal; Acrylic acid; Methylglyoxal; Propane-1,2-diol; (S)-Methylmalonyl-CoA; Propynoate; Lactoyl-CoA; Propenoyl-CoA; 3-Hydroxypropanoate; (R)-Methylmalonyl-CoA; Methylmalonate; 2-Methylcitrate; beta-Alanyl-CoA; Propanoyl phosphate; (Z)-But-2-ene-1,2,3-tricarboxylate; (2S,3R)-3-Hydroxybutane-1,2,3-tricarboxylate; Hydroxyacetone; 3-Hydroxypropionyl-CoA; Propane-1-ol; Propionyladenylate; 2-Hydroxybutanoic acid; 3-Oxopropionyl-CoA; (S)-Methylmalonate semialdehyde; Enzyme N6-(lipoyl)lysine; Enzyme N6-(dihydrolipoyl)lysine; 2-(alpha-Hydroxypropyl)thiamine diphosphate; Enzyme N6-(S-propyldihydrolipoyl)lysine; 2-Methyl-trans-aconitate

Name of this pathway: Propanoate metabolism - Halobaculum rubrum
KEGG pathway hrm00640
Class: Metabolism > Carbohydrate metabolism

Modules complete in this genome:
  Propanoyl-CoA metabolism, propanoyl-CoA => succinyl-CoA (M00741)

Related pathways:
  Glycolysis / Gluconeogenesis; Citrate cycle (TCA cycle); Glycine, serine and threonine metabolism; Cysteine and methionine metabolism; Valine, leucine and isoleucine degradation; beta-Alanine metabolism; Pyruvate metabolism; C5-Branched dibasic acid metabolism; Pantothenate and CoA biosynthesis
